A KEGG organism pathway
Organism: Jatrophihabitans cynanchi (Prokaryotes > Bacteria > Actinomycetota > Jatrophihabitans)
Projected from a reference pathway through KEGG orthologs, so not all of it need apply to this organism.
Only part of this genome's gene assignments is listed here.

## Genes
ligA (M6B22_03880): NAD-dependent DNA ligase LigA [K01972; EC 6.5.1.2]
polA (M6B22_03195): DNA polymerase I [K02335; EC 2.7.7.7]
pcrA (M6B22_08380): DNA helicase PcrA [K03657; EC 5.6.2.4]
M6B22_16745: ATP-dependent helicase [K03657; EC 5.6.2.4]
M6B22_16800: UvrD-helicase domain-containing protein [K03657; EC 5.6.2.4]
uvrA (M6B22_00395): excinuclease ABC subunit UvrA [K03701]
uvrB (M6B22_00560): excinuclease ABC subunit UvrB [K03702]
uvrC (M6B22_00355): excinuclease ABC subunit UvrC [K03703]
mfd (M6B22_15430): transcription-repair coupling factor [K03723; EC 5.6.2.4]
M6B22_14295: DEAD/DEAH box helicase [K10843; EC 5.6.2.4]

Name of this pathway: Nucleotide excision repair - Jatrophihabitans cynanchi
KEGG pathway jcy03420
Class: Genetic Information Processing > Replication and repair

Nucleotide excision repair (NER) is a mechanism to recognize and repair bulky DNA damage caused by compounds, environmental carcinogens, and exposure to UV-light. In humans hereditary defects in the NER pathway are linked to at least three diseases: xeroderma pigmentosum (XP), Cockayne syndrome (CS), and trichothiodystrophy (TTD). The repair of damaged DNA involves at least 30 polypeptides within two different sub-pathways of NER known as transcription-coupled repair (TCR-NER) and global genome repair (GGR-NER). TCR refers to the expedited repair of lesions located in the actively transcribed strand of genes by RNA polymerase II (RNAP II). In GGR-NER the first step of damage recognition involves XPC-hHR23B complex together with XPE complex (in prokaryotes, uvrAB complex). The following steps of GGR-NER and TCR-NER are similar.
